Pathway: Other glycan degradation - Shewanella spartinae
KEGG pathway sspa00511
Organism: Shewanella spartinae (Prokaryotes > Bacteria > other Gammaproteobacteria > Shewanella)
Genes are placed on KEGG's reference pathway by orthology. The organism may not use every step.
Class: Metabolism > Glycan biosynthesis and metabolism

[Genes]
  K0I31_16905: DUF4981 domain-containing protein [K01190; EC 3.2.1.23]
  K0I31_05625: carbohydate-binding domain-containing protein [K12373; EC 3.2.1.52]
